# mRNA surveillance pathway - Gambusia affinis (western mosquitofish)
KEGG pathway gaf03015
Organism: Gambusia affinis (western mosquitofish) (Eukaryotes > Animals > Fishes > other Teleostei)
Derived from the reference map by orthology, which does not show that the pathway is active here.
Class: Genetic Information Processing > Translation

Interactions and regulation (reference wiring, genes placed by orthology):
  ncbp1 binds ncbp2 and upf1.
  nudt21 binds cpsf6/122821892 [CPSF6_7].
  clp1 binds pcf11.
  The complex of fip1l1b/fip1l1a + cpsf3/122845602 [CPSF3] + cpsf2 + cpsf1 + cpsf4 binds the complex of wdr33 + wdr82 + ppp1caa group (ppp1caa, ppp1cc, 122820528 [PPP1C], 122823537 [PPP1C], 122845567 [PPP1C]) + ssu72.
  nxf1a binds nxt2.
  sympk binds the complex of cstf1 + cstf2 + cstf3.
  etf1a binds the complex of upf1 + upf2 + upf3b/upf3a.
  The complex of upf1 + upf2 + upf3b/upf3a binds gspt1l/gspt1/122829967 [ERF3].
  smg1 binds ppp2cab group (ppp2cab, ppp2r1bb, ppp2r2ab, ppp2r2aa, ppp2r2ca, ppp2r2ba, ppp2r2d, ppp2r3b, ppp2r3a, ppp2r3c, ppp2r5b, ppp2r5cb, ppp2r5a, ppp2r5d, ppp2r5ca, 122828563 [PPP2C], 122837014 [PPP2C], 122836644 [PPP2R2], 122846009 [PPP2R5]) and smg7.
  smg1 activates upf1 by phosphorylation and binding.
  smg7 binds smg5 and upf1.
  smg5 binds upf1.
  ppp2cab group binds smg5 and smg6.
  smg6 binds upf1.
  hbs1l binds pelo.

Genes:
  etf1a (122836695): peptide chain release factor subunit 1 [K03265]
  gspt1l (122821321): peptide chain release factor subunit 3 [K03267]
  gspt1 (122823265): peptide chain release factor subunit 3 [K03267]
  122829967: peptide chain release factor subunit 3 [K03267]
  ppp2r1bb (122833212): serine\/threonine-protein phosphatase 2A 65 kDa regulatory subunit A beta isoform [K03456]
  ppp2r2ab (122819340): serine\/threonine-protein phosphatase 2A 55 kDa regulatory subunit B alpha isoform [K04354]
  ppp2r2aa (122827870): serine\/threonine-protein phosphatase 2A 55 kDa regulatory subunit B alpha isoform isoform X1 [K04354]
  ppp2r2ca (122829080): protein phosphatase 2, regulatory subunit B, gamma a [K04354]
  122836644: serine\/threonine-protein phosphatase 2A 55 kDa regulatory subunit B beta isoform isoform X1 [K04354]
  ppp2r2ba (122837543): serine\/threonine-protein phosphatase 2A 55 kDa regulatory subunit B beta isoform isoform X1 [K04354]
  ppp2r2d (122842534): serine\/threonine-protein phosphatase 2A 55 kDa regulatory subunit B delta isoform [K04354]
  122828563: serine/threonine-protein phosphatase 2A catalytic subunit beta isoform [K04382; EC 3.1.3.16]
  122837014: serine/threonine-protein phosphatase 2A catalytic subunit beta isoform-like [K04382; EC 3.1.3.16]
  ppp2cab (122844694): serine/threonine-protein phosphatase 2A catalytic subunit alpha isoform [K04382; EC 3.1.3.16]
  sympk (122839297): symplekin [K06100]
  122820528: serine/threonine-protein phosphatase PP1-beta catalytic subunit [K06269; EC 3.1.3.16]
  ppp1caa (122822587): protein phosphatase 1, catalytic subunit, alpha isozyme a [K06269; EC 3.1.3.16]
  122823537: serine/threonine-protein phosphatase alpha-2 isoform-like [K06269; EC 3.1.3.16]
  ppp1cc (122828889): serine/threonine-protein phosphatase PP1-gamma catalytic subunit A [K06269; EC 3.1.3.16]
  122845567: serine/threonine-protein phosphatase PP1-beta catalytic subunit-like [K06269; EC 3.1.3.16]
  pelo (122823538): protein pelota [K06965]
  smg1 (122821325): serine/threonine-protein kinase SMG1 isoform X1 [K08873; EC 2.7.11.1]
  smg6 (122844945): protein SMG6 [K11124; EC 3.1.-.-]
  smg5 (122830486): protein SMG5 [K11125]
  ppp2r3b (122839979): serine\/threonine-protein phosphatase 2A regulatory subunit B'' subunit beta isoform X1 [K11583]
  ppp2r3a (122846205): serine\/threonine-protein phosphatase 2A regulatory subunit B'' subunit alpha isoform X1 [K11583]
  ppp2r3c (122846335): serine\/threonine-protein phosphatase 2A regulatory subunit B'' subunit gamma [K11583]
  ppp2r5b (122820311): serine\/threonine-protein phosphatase 2A 56 kDa regulatory subunit beta isoform [K11584]
  ppp2r5cb (122825481): protein phosphatase 2, regulatory subunit B', gamma b isoform X1 [K11584]
  ppp2r5a (122825745): serine\/threonine-protein phosphatase 2A 56 kDa regulatory subunit alpha isoform [K11584]
  ppp2r5d (122842666): serine\/threonine-protein phosphatase 2A 56 kDa regulatory subunit delta isoform isoform X1 [K11584]
  ppp2r5ca (122845922): serine\/threonine-protein phosphatase 2A 56 kDa regulatory subunit gamma isoform isoform X1 [K11584]
  122846009: serine\/threonine-protein phosphatase 2A 56 kDa regulatory subunit epsilon isoform isoform X1 [K11584]
  acin1b (122820057): apoptotic chromatin condensation inducer 1b [K12875]
  acin1a (122840718): apoptotic chromatin condensation inducer in the nucleus [K12875]
  rbm8a (122830645): RNA-binding protein 8A isoform X1 [K12876]
  magoh (122839082): protein mago nashi homolog isoform X1 [K12877]
  alyref (122822318): THO complex subunit 4 isoform X1 [K12881]
  122829050: aly/REF export factor 2-like [K12881]
  ncbp1 (122837052): nuclear cap-binding protein subunit 1 [K12882]
  ncbp2 (122838517): nuclear cap-binding protein subunit 2 [K12883]
  eif4a3 (122829979): eukaryotic initiation factor 4A-III [K13025; EC 5.6.2.7]
  taf15 (122832934): TATA-binding protein-associated factor 2N [K13098]
  pnn (122845993): pinin [K13114]
  srrm1 (122846202): serine/arginine repetitive matrix protein 1 [K13171]
  rngtt (122825435): mRNA-capping enzyme [K13917; EC 2.7.7.50, 3.6.1.74]
  nxf1a (122836969): nuclear RNA export factor [K14284]
  nxt2 (122837311): NTF2-related export protein 1/2 [K14285]
  pym1 (122838579): partner of Y14 and mago [K14294]
  casc3 (122822030): protein CASC3 [K14323]
  sap18 (122827310): histone deacetylase complex subunit SAP18 [K14324]
  122821782: RNA-binding protein with serine-rich domain 1 [K14325]
  upf1 (122839115): regulator of nonsense transcripts 1 isoform X1 [K14326; EC 5.6.2.5, 5.6.2.3]
  upf2 (122826431): regulator of nonsense transcripts 2 [K14327]
  upf3b (122837484): regulator of nonsense transcripts 3 [K14328]
  upf3a (122839984): regulator of nonsense transcripts 3 [K14328]
  papolg (122842189): poly(A) polymerase gamma isoform X1 [K14376; EC 2.7.7.19]
  pabpn1l (122820559): polyadenylate-binding protein 2 [K14396]
  pabpn1 (122824040): polyadenylate-binding protein 2 [K14396]
  nudt21 (122820514): cleavage and polyadenylation specificity factor subunit 5 [K14397]
  122821892: cleavage and polyadenylation specificity factor subunit 6/7 [K14398]
  cpsf6 (122826353): cleavage and polyadenylation specificity factor subunit 6/7 [K14398]
  clp1 (122836668): polyribonucleotide 5'-hydroxyl-kinase Clp1 [K14399; EC 2.7.1.78]
  pcf11 (122845451): pre-mRNA cleavage complex 2 protein Pcf11 [K14400]
  cpsf1 (122843326): cleavage and polyadenylation specificity factor subunit 1 [K14401]
  cpsf2 (122825052): cleavage and polyadenylation specificity factor subunit 2 [K14402]
  cpsf3 (122825648): cleavage and polyadenylation specificity factor subunit 3 [K14403; EC 3.1.27.-]
  122845602: cleavage and polyadenylation specificity factor subunit 3 [K14403; EC 3.1.27.-]
  cpsf4 (122822208): cleavage and polyadenylation specificity factor subunit 4 [K14404]
  fip1l1b (122829942): pre-mRNA 3'-end-processing factor FIP1 [K14405]
  fip1l1a (122838469): pre-mRNA 3'-end-processing factor FIP1 [K14405]
  cstf1 (122833655): cleavage stimulation factor subunit 1 [K14406]
  cstf2 (122837511): cleavage stimulation factor subunit 2 [K14407]
  cstf3 (122842791): cleavage stimulation factor subunit 3 [K14408]
  smg7 (122841778): protein SMG7 [K14409]
  122828287: RNA-binding protein Musashi [K14411]
  122834443: RNA-binding protein Musashi [K14411]
  dazap1 (122839101): RNA-binding protein Musashi [K14411]
  msi2b (122845014): RNA-binding protein Musashi [K14411]
  hbs1l (122825056): elongation factor 1 alpha-like protein [K14416]
  wdr82 (122834285): WD repeat-containing protein 82 [K14962]
  wdr33 (122841597): polyadenylation factor subunit 2 [K15542]
  ssu72 (122834601): RNA polymerase II subunit A C-terminal domain phosphatase SSU72 [K15544; EC 3.1.3.16]
  122833450: ATP-dependent RNA helicase DDX19B [K18655; EC 5.6.2.7]
  ddx19a (122837780): ATP-dependent RNA helicase DDX19A [K18655; EC 5.6.2.7]
  gle1 (122828208): nucleoporin GLE1 [K18723]
  tardbpb (122833598): TAR DNA-binding protein 43 [K23600]
  tardbpa (122834529): TAR DNA-binding protein 43 [K23600]
